Organism: Caenorhabditis remanei. Proteins placed by automatic annotation (unreviewed entries).

Member: prostaglandin-E synthase (EC 5.3.99.3). Genes: CRE_10905 (E3M5G6)
  prostaglandin H2 = prostaglandin E2 [RHEA:12893]
  prostaglandin H2 = (12S)-hydroxy-(5Z,8E,10E)-heptadecatrienoate + malonaldehyde [RHEA:48644]
Other members. Genes: FL82_03092 (A0A261AGN2)

Pathway: prostaglandin biosynthesis (lipid metabolism) in Caenorhabditis remanei.
